A KEGG organism pathway
Organism: Limihaloglobus sulfuriphilus (Prokaryotes > Bacteria > Planctomycetota > Limihaloglobus)
Projected from a reference pathway through KEGG orthologs, so not all of it need apply to this organism.

## Reaction sequence 1 (genes listed for only part of it)
1. D-Glyceraldehyde 3-phosphate + Pyruvate <=> 1-Deoxy-D-xylulose 5-phosphate. Pyruvate + D-Glyceraldehyde 3-phosphate <=> 1-Deoxy-D-xylulose 5-phosphate + CO2 (R05636, EC 2.2.1.7). Catalysed by 1-deoxy-D-xylulose-5-phosphate synthase: dxs (SMSP2_00563).
2. 1-Deoxy-D-xylulose 5-phosphate => 2-C-Methyl-D-erythritol 4-phosphate. 2-C-Methyl-D-erythritol 4-phosphate + NADP+ <=> 1-Deoxy-D-xylulose 5-phosphate + NADPH + H+ (R05688, EC 1.1.1.267). Catalysed by 1-deoxy-D-xylulose-5-phosphate reductoisomerase: dxr (SMSP2_01594).
3. 2-C-Methyl-D-erythritol 4-phosphate => 4-(Cytidine 5'-diphospho)-2-C-methyl-D-erythritol. 2-C-Methyl-D-erythritol 4-phosphate + CTP <=> 4-(Cytidine 5'-diphospho)-2-C-methyl-D-erythritol + Diphosphate (R05633, EC 2.7.7.60). Catalysed by 2-C-methyl-D-erythritol 4-phosphate cytidylyltransferase: ispD (SMSP2_01929).
4. 4-(Cytidine 5'-diphospho)-2-C-methyl-D-erythritol => 2-Phospho-4-(cytidine 5'-diphospho)-2-C-methyl-D-erythritol. 4-(Cytidine 5'-diphospho)-2-C-methyl-D-erythritol + ATP <=> 2-Phospho-4-(cytidine 5'-diphospho)-2-C-methyl-D-erythritol + ADP (R05634, EC 2.7.1.148). Catalysed by 4-diphosphocytidyl-2-C-methyl-D-erythritol kinase: ispE (SMSP2_00321).
5. 2-Phospho-4-(cytidine 5'-diphospho)-2-C-methyl-D-erythritol => 2-C-Methyl-D-erythritol 2,4-cyclodiphosphate. 2-Phospho-4-(cytidine 5'-diphospho)-2-C-methyl-D-erythritol <=> 2-C-Methyl-D-erythritol 2,4-cyclodiphosphate + CMP (R05637, EC 4.6.1.12). Catalysed by 2-C-methyl-D-erythritol 2,4-cyclodiphosphate synthase: ispF (SMSP2_02033).
6. 2-C-Methyl-D-erythritol 2,4-cyclodiphosphate => 1-Hydroxy-2-methyl-2-butenyl 4-diphosphate. 2-C-Methyl-D-erythritol 2,4-cyclodiphosphate + 2 Reduced ferredoxin <=> 1-Hydroxy-2-methyl-2-butenyl 4-diphosphate + H2O + 2 Oxidized ferredoxin (R08689, EC 1.17.7.1). Catalysed by (E)-4-hydroxy-3-methylbut-2-enyl-diphosphate synthase: ispG (SMSP2_00967). Alternatively: 1-Hydroxy-2-methyl-2-butenyl 4-diphosphate + H2O + Oxidized flavodoxin <=> 2-C-Methyl-D-erythritol 2,4-cyclodiphosphate + Reduced flavodoxin (R10859, EC 1.17.7.3). Catalysed by (E)-4-hydroxy-3-methylbut-2-enyl-diphosphate synthase: ispG.
7. 1-Hydroxy-2-methyl-2-butenyl 4-diphosphate => Isopentenyl diphosphate. 1-Hydroxy-2-methyl-2-butenyl 4-diphosphate + 2 Reduced ferredoxin + 2 H+ <=> Isopentenyl diphosphate + 2 Oxidized ferredoxin + H2O (R05884, EC 1.17.7.4). Catalysed by 4-hydroxy-3-methylbut-2-en-1-yl diphosphate reductase: ispH (SMSP2_00975).
8. Isopentenyl diphosphate <=> Dimethylallyl diphosphate. Reaction R01123. No gene is listed for this step.

## Reaction sequence 2
1. Dimethylallyl diphosphate + Isopentenyl diphosphate => Geranyl diphosphate. Dimethylallyl diphosphate + Isopentenyl diphosphate <=> Diphosphate + Geranyl diphosphate (R01658, EC 2.5.1.1). Catalysed by geranylgeranyl diphosphate synthase, type II: SMSP2_00564.
2. Geranyl diphosphate + Isopentenyl diphosphate => trans,trans-Farnesyl diphosphate. Geranyl diphosphate + Isopentenyl diphosphate <=> Diphosphate + trans,trans-Farnesyl diphosphate (R02003, EC 2.5.1.10). Catalysed by geranylgeranyl diphosphate synthase, type II: SMSP2_00564.
3. trans,trans-Farnesyl diphosphate + Isopentenyl diphosphate => Geranylgeranyl diphosphate. trans,trans-Farnesyl diphosphate + Isopentenyl diphosphate <=> Diphosphate + Geranylgeranyl diphosphate (R02061, EC 2.5.1.29). Catalysed by geranylgeranyl diphosphate synthase, type II: SMSP2_00564.

## Further reactions
1-Hydroxy-2-methyl-2-butenyl 4-diphosphate => Dimethylallyl diphosphate. Dimethylallyl diphosphate + 2 Oxidized ferredoxin + H2O <=> 1-Hydroxy-2-methyl-2-butenyl 4-diphosphate + 2 Reduced ferredoxin + 2 H+ (R08210, EC 1.17.7.4). Catalysed by 4-hydroxy-3-methylbut-2-en-1-yl diphosphate reductase: ispH.
trans,trans-Farnesyl diphosphate => di-trans,poly-cis-Undecaprenyl diphosphate. trans,trans-Farnesyl diphosphate + 8 Isopentenyl diphosphate <=> di-trans,poly-cis-Undecaprenyl diphosphate + 8 Diphosphate (R06447, EC 2.5.1.31). Catalysed by undecaprenyl diphosphate synthase: uppS (SMSP2_00267).
trans,trans-Farnesyl diphosphate => all-trans-Octaprenyl diphosphate. trans,trans-Farnesyl diphosphate + 5 Isopentenyl diphosphate <=> all-trans-Octaprenyl diphosphate + 5 Diphosphate (R09248, EC 2.5.1.90). Catalysed by octaprenyl-diphosphate synthase: ispB (SMSP2_02750).

## Compounds on the reference map, across all species
Pyruvate; Acetyl-CoA; D-Glyceraldehyde 3-phosphate; Isopentenyl diphosphate; Dimethylallyl diphosphate; Acetoacetyl-CoA; Geranyl diphosphate; Geranylgeranyl diphosphate; (S)-3-Hydroxy-3-methylglutaryl-CoA; (R)-Mevalonate; trans,trans-Farnesyl diphosphate; (R)-5-Phosphomevalonate; (2E,6E)-Farnesol; (R)-5-Diphosphomevalonate; all-trans-Hexaprenyl diphosphate; cis-1,4-Polyisoprene; 2-trans,6-trans-Farnesal; all-trans-Nonaprenyl diphosphate; all-trans-Octaprenyl diphosphate; all-trans-Heptaprenyl diphosphate; all-trans-Pentaprenyl diphosphate; Protein C-terminal S-farnesyl-L-cysteine; di-trans,poly-cis-Undecaprenyl diphosphate; Protein C-terminal S-farnesyl-L-cysteine methyl ester; Phytyl diphosphate; ditrans,polycis-Polyprenyl diphosphate; Polyprenol; 2-C-Methyl-D-erythritol 4-phosphate; 4-(Cytidine 5'-diphospho)-2-C-methyl-D-erythritol; 2-Phospho-4-(cytidine 5'-diphospho)-2-C-methyl-D-erythritol; 1-Deoxy-D-xylulose 5-phosphate; 2-C-Methyl-D-erythritol 2,4-cyclodiphosphate; 1-Hydroxy-2-methyl-2-butenyl 4-diphosphate; Isoprene; 2-cis,6-trans-Farnesyl diphosphate; all-trans-Decaprenyl diphosphate; trans,octacis-Decaprenyl diphosphate; Farnesylcysteine; 2-cis,6-cis-Farnesyl diphosphate; tritrans,heptacis-Undecaprenyl diphosphate; trans,polycis-Polyprenyl diphosphate; S-Farnesyl protein; trans,trans-Farnesyl phosphate; Isopentenyl phosphate; (R)-Mevalonate 3-phosphate; (R)-Mevalonate 3,5-bisphosphate; trans-Anhydromevalonate 5-phosphate

The pathway described above: Terpenoid backbone biosynthesis - Limihaloglobus sulfuriphilus
KEGG pathway pbas00900
Class: Metabolism > Metabolism of terpenoids and polyketides

Terpenoids, also known as isoprenoids, are a large class of natural products consisting of isoprene (C5) units. There are two biosynthetic pathways, the mevalonate pathway and the non-mevalonate pathway or the MEP/DOXP pathway, for the terpenoid building blocks: isopentenyl diphosphate (IPP) and dimethylallyl diphosphate (DMAPP). The action of prenyltransferases then generates higher-order building blocks: geranyl diphosphate (GPP), farsenyl diphosphate (FPP), and geranylgeranyl diphosphate (GGPP), which are the precursors of monoterpenoids (C10), sesquiterpenoids (C15), and diterpenoids (C20), respectively. Condensation of these building blocks gives rise to the precursors of sterols (C30) and carotenoids (C40). The MEP/DOXP pathway is absent in higher animals and fungi, but in green plants the MEP/DOXP and mevalonate pathways co-exist in separate cellular compartments. The MEP/DOXP pathway, operating in the plastids, is responsible for the formation of essential oil monoterpenes and linalyl acetate, some sesquiterpenes, diterpenes, and carotenoids and phytol. The mevalonate pathway, operating in the cytosol, gives rise to triterpenes, sterols, and most sesquiterpenes.

## Related pathways
Glycolysis / Gluconeogenesis; Ubiquinone and other terpenoid-quinone biosynthesis; Cysteine and methionine metabolism
